L-tryptophan degradation via kynurenine pathway in Stemphylium lycopersici

Class: Amino-acid degradation. Proteins placed by automatic annotation (unreviewed entries).

Sub-pathway: L-kynurenine from L-tryptophan
Step 2 of 2: arylformamidase (EC 3.5.1.9). Genes: DDE83_004689 (A0A364N4M7)
  N-formyl-L-kynurenine + H2O = L-kynurenine + formate + H(+) [RHEA:13009]
